Vesicle trafficking > Golgi-ER retrograde trafficking > vesicle tethering > DSL1 tethering complex > component MIP1
Coffea canephora, MapMan bin assignment (PLAZA 5.0)

Identifier: 22.2.3.2.2
Parent bin: Vesicle trafficking > Golgi-ER retrograde trafficking > vesicle tethering > DSL1 tethering complex

Genes assigned to this bin (1):
- Cc00_g21460
